L-methionine biosynthesis via de novo pathway in Actinacidiphila oryziradicis

Class: Amino-acid biosynthesis. Proteins placed by automatic annotation (unreviewed entries).

Sub-pathway: L-homoserine from L-aspartate
Step 1 of 3: aspartate kinase (EC 2.7.2.4). Genes: FCI23_27490 (A0A4U0SHD8)
  L-aspartate + ATP = 4-phospho-L-aspartate + ADP [RHEA:23776]
Step 2 of 3: aspartate-semialdehyde dehydrogenase (EC 1.2.1.11). Genes: asd (FCI23_28280, A0A4U0SFN4)
  L-aspartate 4-semialdehyde + phosphate + NADP(+) = 4-phospho-L-aspartate + NADPH + H(+) [RHEA:24284]
Step 3 of 3: homoserine dehydrogenase (EC 1.1.1.3). Genes: FCI23_21520 (A0A4U0SKK4)
  L-homoserine + NAD(+) = L-aspartate 4-semialdehyde + NADH + H(+) [RHEA:15757]
  L-homoserine + NADP(+) = L-aspartate 4-semialdehyde + NADPH + H(+) [RHEA:15761]

Sub-pathway: L-methionine from L-homocysteine (MetH route)
Step 1 of 1: methionine synthase (EC 2.1.1.13). Genes: metH (FCI23_05830, A0A4U0SQG9)
  (6S)-5-methyl-5,6,7,8-tetrahydrofolate + L-homocysteine = (6S)-5,6,7,8-tetrahydrofolate + L-methionine [RHEA:11172]

Sub-pathway: O-acetyl-L-homoserine from L-homoserine
Step 1 of 1: homoserine O-acetyltransferase (EC 2.3.1.31). Genes: metXA (FCI23_45710, A0A4U0SGV4)
  L-homoserine + acetyl-CoA = O-acetyl-L-homoserine + CoA [RHEA:13701]
